# Valine, leucine and isoleucine biosynthesis - Propionimicrobium sp. PCR01-08-3
KEGG pathway prop00290
Organism: Propionimicrobium sp. PCR01-08-3 (Prokaryotes > Bacteria > Actinomycetota > Propionimicrobium)
Projected from a reference pathway through KEGG orthologs, so not all of it need apply to this organism.
Class: Metabolism > Amino acid metabolism

## Valine/isoleucine biosynthesis, pyruvate => valine / 2-oxobutanoate => isoleucine (module M00019, complete in this genome)
1. Pyruvate => (S)-2-Acetolactate. (S)-2-Acetolactate + CO2 <=> 2 Pyruvate (R00226, EC 2.2.1.6). Catalysed by acetolactate synthase I/II/III large subunit: QQ658_04475; acetolactate synthase I/III small subunit: ilvN (QQ658_04480).
2. (S)-2-Acetolactate <=> 3-Hydroxy-3-methyl-2-oxobutanoic acid (R05071, EC 1.1.1.86). Catalysed by ketol-acid reductoisomerase: ilvC (QQ658_04485).
3. 3-Hydroxy-3-methyl-2-oxobutanoic acid <=> (R)-2,3-Dihydroxy-3-methylbutanoate. (R)-2,3-Dihydroxy-3-methylbutanoate + NADP+ <=> 3-Hydroxy-3-methyl-2-oxobutanoic acid + NADPH + H+ (R04440, EC 1.1.1.86). Catalysed by ketol-acid reductoisomerase: ilvC.
Alternative to steps 2-3: (S)-2-Acetolactate => (R)-2,3-Dihydroxy-3-methylbutanoate. (R)-2,3-Dihydroxy-3-methylbutanoate + NADP+ <=> (S)-2-Acetolactate + NADPH + H+ (R04439, EC 1.1.1.86). Catalysed by ketol-acid reductoisomerase: ilvC.
4. (R)-2,3-Dihydroxy-3-methylbutanoate => 3-Methyl-2-oxobutanoic acid. (R)-2,3-Dihydroxy-3-methylbutanoate <=> 3-Methyl-2-oxobutanoic acid + H2O (R04441, EC 4.2.1.9). Catalysed by dihydroxy-acid dehydratase: ilvD (QQ658_12505).
5. 3-Methyl-2-oxobutanoic acid => L-Valine. L-Valine + 2-Oxoglutarate <=> 3-Methyl-2-oxobutanoic acid + L-Glutamate (R01214, EC 2.6.1.42). Catalysed by branched-chain amino acid aminotransferase: QQ658_04525, QQ658_13440.
6. New starting compound: 2-Oxobutanoate => (S)-2-Aceto-2-hydroxybutanoate. Pyruvate + 2-Oxobutanoate <=> (S)-2-Aceto-2-hydroxybutanoate + CO2 (R08648, EC 2.2.1.6). Catalysed by acetolactate synthase I/II/III large subunit: QQ658_04475; acetolactate synthase I/III small subunit: ilvN.
7. (S)-2-Aceto-2-hydroxybutanoate <=> (R)-3-Hydroxy-3-methyl-2-oxopentanoate (R05069, EC 1.1.1.86). Catalysed by ketol-acid reductoisomerase: ilvC.
8. (R)-3-Hydroxy-3-methyl-2-oxopentanoate <=> (R)-2,3-Dihydroxy-3-methylpentanoate. (R)-2,3-Dihydroxy-3-methylpentanoate + NADP+ <=> (R)-3-Hydroxy-3-methyl-2-oxopentanoate + NADPH + H+ (R05068, EC 1.1.1.86). Catalysed by ketol-acid reductoisomerase: ilvC.
9. (R)-2,3-Dihydroxy-3-methylpentanoate => (S)-3-Methyl-2-oxopentanoic acid. (R)-2,3-Dihydroxy-3-methylpentanoate <=> (S)-3-Methyl-2-oxopentanoic acid + H2O (R05070, EC 4.2.1.9). Catalysed by dihydroxy-acid dehydratase: ilvD.
10. (S)-3-Methyl-2-oxopentanoic acid => L-Isoleucine. L-Isoleucine + 2-Oxoglutarate <=> (S)-3-Methyl-2-oxopentanoic acid + L-Glutamate (R02199, EC 2.6.1.42). Catalysed by branched-chain amino acid aminotransferase: QQ658_04525, QQ658_13440.

## Leucine biosynthesis, 2-oxoisovalerate => 2-oxoisocaproate (module M00432, complete in this genome)
1. 3-Methyl-2-oxobutanoic acid + Acetyl-CoA => alpha-Isopropylmalate. alpha-Isopropylmalate + CoA <=> Acetyl-CoA + 3-Methyl-2-oxobutanoic acid + H2O (R01213, EC 2.3.3.13). Catalysed by 2-isopropylmalate synthase: cimA (QQ658_04530), leuA (QQ658_07915).
2. alpha-Isopropylmalate <=> (2R,3S)-3-Isopropylmalate. alpha-Isopropylmalate <=> 2-Isopropylmaleate + H2O (R03968, EC 4.2.1.33). Catalysed by 3-isopropylmalate/(R)-2-methylmalate dehydratase large subunit: leuC (QQ658_04565); 3-isopropylmalate/(R)-2-methylmalate dehydratase small subunit: leuD (QQ658_04570). Then: (2R,3S)-3-Isopropylmalate <=> 2-Isopropylmaleate + H2O (R04001, EC 4.2.1.33). Catalysed by 3-isopropylmalate/(R)-2-methylmalate dehydratase large subunit: leuC; 3-isopropylmalate/(R)-2-methylmalate dehydratase small subunit: leuD.
3. (2R,3S)-3-Isopropylmalate => 4-Methyl-2-oxopentanoate. (2R,3S)-3-Isopropylmalate + NAD+ <=> (2S)-2-Isopropyl-3-oxosuccinate + NADH + H+ (R04426, EC 1.1.1.85). Catalysed by 3-isopropylmalate dehydrogenase: QQ658_04520, QQ658_10215. Then: 4-Methyl-2-oxopentanoate + CO2 <=> (2S)-2-Isopropyl-3-oxosuccinate (R01652). Non-enzymatic.

## Isoleucine biosynthesis, pyruvate => 2-oxobutanoate (module M00535, partly present)
1. Pyruvate => (R)-2-Methylmalate. Reaction R07399. No gene is listed for this step.
2. (R)-2-Methylmalate => 2-Methylmaleate. (R)-2-Methylmalate <=> 2-Methylmaleate + H2O (R03896, EC 4.2.1.35). Catalysed by 3-isopropylmalate/(R)-2-methylmalate dehydratase large subunit: leuC; 3-isopropylmalate/(R)-2-methylmalate dehydratase small subunit: leuD.
3. 2-Methylmaleate => D-erythro-3-Methylmalate. 2-Methylmaleate + H2O <=> D-erythro-3-Methylmalate (R03898, EC 4.2.1.35). Catalysed by 3-isopropylmalate/(R)-2-methylmalate dehydratase large subunit: leuC; 3-isopropylmalate/(R)-2-methylmalate dehydratase small subunit: leuD.
4. D-erythro-3-Methylmalate => 2-Oxobutanoate. 2-Oxobutanoate + CO2 + NADH + H+ <=> D-erythro-3-Methylmalate + NAD+ (R00994, EC 1.1.1.85). Catalysed by 3-isopropylmalate dehydrogenase: QQ658_04520, QQ658_10215.

## Further reactions
L-Threonine => 2-Oxobutanoate. L-Threonine <=> 2-Oxobutanoate + Ammonia (R00996, EC 4.3.1.19). Catalysed by threonine dehydratase: ilvA (QQ658_02730).
3-Methyl-2-oxobutanoic acid <=> L-Valine. L-Valine + Pyruvate <=> 3-Methyl-2-oxobutanoic acid + L-Alanine (R01215, EC 2.6.1.66). Catalysed by alanine-synthesizing transaminase: QQ658_08085.
L-Leucine <=> 4-Methyl-2-oxopentanoate. L-Leucine + 2-Oxoglutarate <=> 4-Methyl-2-oxopentanoate + L-Glutamate (R01090, EC 2.6.1.42). Catalysed by branched-chain amino acid aminotransferase: QQ658_04525, QQ658_13440.

## Compounds on the reference map, across all species
Pyruvate; Acetyl-CoA; 2-Oxobutanoate; L-Leucine; 3-Methyl-2-oxobutanoic acid; L-Valine; L-Threonine; 4-Methyl-2-oxopentanoate; L-Isoleucine; (S)-3-Methyl-2-oxopentanoic acid; 2-Methylmaleate; alpha-Isopropylmalate; (R)-2-Methylmalate; 2-Isopropylmaleate; 3-Hydroxy-3-methyl-2-oxobutanoic acid; (2S)-2-Isopropyl-3-oxosuccinate; (R)-2,3-Dihydroxy-3-methylbutanoate; (2R,3S)-3-Isopropylmalate; (S)-2-Aceto-2-hydroxybutanoate; (R)-2,3-Dihydroxy-3-methylpentanoate; (S)-2-Acetolactate; D-erythro-3-Methylmalate; (R)-3-Hydroxy-3-methyl-2-oxopentanoate

## Modules complete in this genome
Valine/isoleucine biosynthesis, pyruvate => valine / 2-oxobutanoate => isoleucine (M00019)
Isoleucine biosynthesis, threonine => 2-oxobutanoate => isoleucine (M00570)
Leucine biosynthesis, 2-oxoisovalerate => 2-oxoisocaproate (M00432)

## Related pathways
Glycine, serine and threonine metabolism; Valine, leucine and isoleucine degradation; Pyruvate metabolism
